A KEGG organism pathway
Organism: Equus caballus (horse) (Eukaryotes > Animals > Mammals > Perissodactyla)
Projected from a reference pathway through KEGG orthologs, so not all of it need apply to this organism.

Reaction sequence 1
(1) Pyruvate + Thiamin diphosphate => 2-(alpha-Hydroxyethyl)thiamine diphosphate. Pyruvate + Thiamin diphosphate <=> 2-(alpha-Hydroxyethyl)thiamine diphosphate + CO2 (R00014, EC 1.2.4.1). Catalysed by pyruvate dehydrogenase E1 component subunit alpha: PDHA1 (100051597), PDHA2 (100053606); pyruvate dehydrogenase E1 component subunit beta: PDHB (100050581).
(2) 2-(alpha-Hydroxyethyl)thiamine diphosphate + Enzyme N6-(lipoyl)lysine <=> [Dihydrolipoyllysine-residue acetyltransferase] S-acetyldihydrolipoyllysine + Thiamin diphosphate (R03270, EC 1.2.4.1). Catalysed by pyruvate dehydrogenase E1 component subunit alpha: PDHA1, PDHA2; pyruvate dehydrogenase E1 component subunit beta: PDHB.
(3) [Dihydrolipoyllysine-residue acetyltransferase] S-acetyldihydrolipoyllysine <=> Acetyl-CoA + Enzyme N6-(dihydrolipoyl)lysine. Acetyl-CoA + Enzyme N6-(dihydrolipoyl)lysine <=> CoA + [Dihydrolipoyllysine-residue acetyltransferase] S-acetyldihydrolipoyllysine (R02569, EC 2.3.1.12). Catalysed by pyruvate dehydrogenase E2 component (dihydrolipoyllysine-residue acetyltransferase): DLAT (100062027).
  Alternative to steps 1-3: Pyruvate => Acetyl-CoA. Pyruvate + CoA + NAD+ <=> Acetyl-CoA + CO2 + NADH + H+ (R00209, EC 1.2.1.104). Catalysed by pyruvate dehydrogenase E1 component subunit alpha: PDHA1, PDHA2; pyruvate dehydrogenase E1 component subunit beta: PDHB; dihydrolipoyl dehydrogenase: DLD (100050920); pyruvate dehydrogenase E2 component (dihydrolipoyllysine-residue acetyltransferase): DLAT.
(4) Enzyme N6-(dihydrolipoyl)lysine <=> Enzyme N6-(lipoyl)lysine. Enzyme N6-(dihydrolipoyl)lysine + NAD+ <=> Enzyme N6-(lipoyl)lysine + NADH + H+ (R07618, EC 1.8.1.4). Catalysed by dihydrolipoyl dehydrogenase: DLD.

Further reactions
  (S)-Malate <=> Pyruvate + CO2. (S)-Malate + NADP+ <=> Pyruvate + CO2 + NADPH + H+ (R00216, EC 1.1.1.40). Catalysed by malate dehydrogenase (oxaloacetate-decarboxylating)(NADP+): ME3 (100061008), ME1 (100070127).
  Oxaloacetate <=> (S)-Malate. (S)-Malate + NAD+ <=> Oxaloacetate + NADH + H+ (R00342, EC 1.1.1.37). Catalysed by malate dehydrogenase: MDH1 (100051612); malate dehydrogenase: MDH2 (100061046).
  Phosphoenolpyruvate => Pyruvate. ATP + Pyruvate <=> ADP + Phosphoenolpyruvate (R00200, EC 2.7.1.40). Catalysed by pyruvate kinase: PKM (100063687); pyruvate kinase isozymes R/L: PKLR (100063608).
  Acetyl phosphate => Acetate. Acetyl phosphate + H2O <=> Acetate + Orthophosphate (R00317, EC 3.6.1.7). Catalysed by acylphosphatase: ACYP1 (100051419), ACYP2 (100630291).
  Acetyl-CoA => Acetate. Acetyl-CoA + H2O <=> CoA + Acetate (R00227, EC 3.1.2.1). Catalysed by acetyl-CoA hydrolase: ACOT12 (100073251).
  Acetate <=> Acetyl adenylate. ATP + Acetate <=> Diphosphate + Acetyl adenylate (R00316, EC 6.2.1.1). Catalysed by acetyl-CoA synthetase: ACSS2 (100054562), ACSS1 (100057725).
  Acetyl adenylate <=> Acetyl-CoA. Acetyl adenylate + CoA <=> AMP + Acetyl-CoA (R00236, EC 6.2.1.1). Catalysed by acetyl-CoA synthetase: ACSS2, ACSS1.
  Acetyl-CoA => Acetoacetyl-CoA. 2 Acetyl-CoA <=> CoA + Acetoacetyl-CoA (R00238, EC 2.3.1.9). Catalysed by acetyl-CoA C-acetyltransferase: ACAT1 (100069718), ACAT2 (100058892).
  (S)-Malate <=> Pyruvate. (S)-Malate + NAD+ <=> Pyruvate + CO2 + NADH + H+ (R00214, EC 1.1.1.38). Catalysed by malate dehydrogenase (oxaloacetate-decarboxylating): ME2 (100069637).
  Pyruvate => Oxaloacetate. ATP + Pyruvate + HCO3- <=> ADP + Orthophosphate + Oxaloacetate (R00344, EC 6.4.1.1). Catalysed by pyruvate carboxylase: PC (100052853).
  Acetyl-CoA => Malonyl-CoA. ATP + Acetyl-CoA + HCO3- <=> ADP + Orthophosphate + Malonyl-CoA (R00742, EC 6.4.1.2). Catalysed by acetyl-CoA carboxylase / biotin carboxylase 2: ACACB (100066740); acetyl-CoA carboxylase / biotin carboxylase 1: ACACA (100071472).
  (R)-Lactate => Pyruvate. (R)-Lactate + 2 Ferricytochrome c <=> Pyruvate + 2 Ferrocytochrome c + 2 H+ (R00197, EC 1.1.2.4). Catalysed by D-lactate dehydrogenase (cytochrome): LDHD (100055206).
  Phosphoenolpyruvate => Pyruvate. Nucleoside triphosphate + Pyruvate <=> NDP + Phosphoenolpyruvate (R02320, EC 2.7.1.40). Catalysed by pyruvate kinase: PKM; pyruvate kinase isozymes R/L: PKLR.
  Oxaloacetate <=> Phosphoenolpyruvate. GTP + Oxaloacetate <=> GDP + Phosphoenolpyruvate + CO2 (R00431, EC 4.1.1.32). Catalysed by phosphoenolpyruvate carboxykinase (GTP): PCK1 (100055710), PCK2 (100054903).
  Oxaloacetate <=> Phosphoenolpyruvate. ITP + Oxaloacetate <=> IDP + Phosphoenolpyruvate + CO2 (R00726, EC 4.1.1.32). Catalysed by phosphoenolpyruvate carboxykinase (GTP): PCK1, PCK2.
  (S)-Malate <=> Fumarate. (S)-Malate <=> Fumarate + H2O (R01082, EC 4.2.1.2). Catalysed by fumarate hydratase, class II: FH (100060381).
  (S)-Lactate <=> Pyruvate. (S)-Lactate + NAD+ <=> Pyruvate + NADH + H+ (R00703, EC 1.1.1.27). Catalysed by L-lactate dehydrogenase: LDHB (100033997), LDHA (100057016), LDHC (100057054), 102150999, 102148791.
  Ethanol <=> Acetaldehyde. Ethanol + NADP+ <=> Acetaldehyde + NADPH + H+ (R00746, EC 1.1.1.2). Catalysed by alcohol dehydrogenase (NADP+): AKR1A1 (100052360).
  Acetaldehyde <=> Acetate. Acetaldehyde + NAD+ + H2O <=> Acetate + NADH + H+ (R00710, EC 1.2.1.3). Catalysed by aldehyde dehydrogenase (NAD+): ALDH2 (100057622), ALDH1B1 (100055111), ALDH3A2 (100073165), ALDH16A1 (100055479); aldehyde dehydrogenase family 9 member A1: ALDH9A1 (100060577); aldehyde dehydrogenase family 7 member A1: ALDH7A1 (100063766).
  Ethanol <=> Acetaldehyde. Ethanol + NAD+ <=> Acetaldehyde + NADH + H+ (R00754, EC 1.1.1.1). Catalysed by S-(hydroxymethyl)glutathione dehydrogenase / alcohol dehydrogenase: ADH5 (111772846); alcohol dehydrogenase 1/7: ADH1S (100034175), ADH1E (100034242); alcohol dehydrogenase 6: 111772843, 111772844; alcohol dehydrogenase 4: ADH4B (111772842), ADH4A (111772845).
  (R)-S-Lactoylglutathione => (R)-Lactate. (R)-S-Lactoylglutathione + H2O <=> Glutathione + (R)-Lactate (R01736, EC 3.1.2.6). Catalysed by hydroxyacylglutathione hydrolase: HAGH (100067912).
  (R)-Lactaldehyde <=> Methylglyoxal. (R)-Lactaldehyde + NAD+ <=> Methylglyoxal + NADH + H+ (R02527, EC 1.1.1.79). Catalysed by glyoxylate/hydroxypyruvate reductase: GRHPR (100066566).
  (R)-S-Lactoylglutathione <=> Methylglyoxal. (R)-S-Lactoylglutathione <=> Glutathione + Methylglyoxal (R02530, EC 4.4.1.5). Catalysed by lactoylglutathione lyase: GLO1 (100065189).

Compounds on the reference map, across all species
Pyruvate; Acetyl-CoA; Acetate; Oxaloacetate; Succinate; Formate; Thiamin diphosphate; Phosphoenolpyruvate; Malonyl-CoA; Acetaldehyde; Fumarate; (S)-Malate; (S)-Lactate; Acetyl phosphate; (R)-Lactate; Acetoacetyl-CoA; (S)-Lactaldehyde; Ethanol; Methylglyoxal; (R)-Lactaldehyde; (R)-2-Hydroxybutane-1,2,4-tricarboxylate; (R)-2-Ethylmalate; alpha-Isopropylmalate; Acetylenedicarboxylate; (R)-S-Lactoylglutathione; 2-Hydroxyethylenedicarboxylate; 2-(alpha-Hydroxyethyl)thiamine diphosphate; Acetyl adenylate; 2-Propylmalate; Enzyme N6-(lipoyl)lysine; Enzyme N6-(dihydrolipoyl)lysine; [Dihydrolipoyllysine-residue acetyltransferase] S-acetyldihydrolipoyllysine

The pathway described above: Pyruvate metabolism - Equus caballus (horse)
KEGG pathway ecb00620
Class: Metabolism > Carbohydrate metabolism

Modules complete in this genome
  Pyruvate oxidation, pyruvate => acetyl-CoA (M00307)

Related pathways
  Glycolysis / Gluconeogenesis; Citrate cycle (TCA cycle); Fatty acid biosynthesis; Alanine, aspartate and glutamate metabolism; Glycine, serine and threonine metabolism; Valine, leucine and isoleucine biosynthesis; Glyoxylate and dicarboxylate metabolism; Propanoate metabolism; Butanoate metabolism; Nicotinate and nicotinamide metabolism

References
  Nishizuka Y et al. [Cellular Functions and Metabolic Maps] (In Japanese) Tokyo Kagaku Dojin (1997)
